L-histidine degradation into L-glutamate in Peptoanaerobacter stomatis

Class: Amino-acid degradation. Proteins placed by automatic annotation (unreviewed entries).

Sub-pathway: N-formimidoyl-L-glutamate from L-histidine
Step 1 of 3: histidine ammonia-lyase (EC 4.3.1.3). Genes: hutH (HMPREF1143_1354, J5WUP4)
  L-histidine = trans-urocanate + NH4(+) [RHEA:21232]
Step 2 of 3: urocanate hydratase (EC 4.2.1.49). Genes: hutU (HMPREF1143_1359, J5UNU1)
  4-imidazolone-5-propanoate = trans-urocanate + H2O [RHEA:13101]
Step 3 of 3: imidazolonepropionase (EC 3.5.2.7). Genes: hutI (HMPREF1143_1358, G9WXV8)
  4-imidazolone-5-propanoate + H2O = N-formimidoyl-L-glutamate [RHEA:23660]

Not placed at a step:
Other members. Genes: ftcD (HMPREF1143_1701, J6H3I1)
